Protein homeostasis > ubiquitin-proteasome system > ubiquitin-fold protein conjugation > ubiquitin conjugation (ubiquitylation) > polyubiquitination > ligating E3 protein (RGLG)
Arabidopsis thaliana, MapMan bin assignment (PLAZA 5.0)

Identifier: 19.2.2.1.5.2
Parent bin: Protein homeostasis > ubiquitin-proteasome system > ubiquitin-fold protein conjugation > ubiquitin conjugation (ubiquitylation) > polyubiquitination

Genes assigned to this bin (5):
RGLG3, RGLG2, AT1G67800, RGLG4, RGLG1
